16S rRNA modification in Listeria innocua Clip11262

Genome GCF_000195795.1 (Bacilli); 11 of 16 orthologous groups present.

- RsmA, 16S rRNA A1518 and A1519 N6-dimethyltransferase RsmA/KsgA/DIM1 (COG0030; EC 2.1.1.182): LIN_RS01150 (WP_010990286.1, 295 aa)
- RsmB, 16S rRNA C967 or C1407 C5-methylase, RsmB/RsmF family (COG0144; EC 2.1.1.176): LIN_RS09975 (WP_003769294.1, 446 aa)
- RsmC, 16S rRNA G1207 or 23S rRNA G1835 methylase RsmC/RlmG (COG2813; EC 2.1.1.172;EC 2.1.1.174): LIN_RS01515 (WP_010990307.1, 201 aa)
- RsmD, 16S rRNA G966 N2-methylase RsmD (COG0742; EC 2.1.1.171): LIN_RS11090 (WP_003763297.1, 185 aa)
- RsmE, 16S rRNA U1498 N3-methylase RsmE (COG1385; EC 2.1.1.193): LIN_RS07680 (WP_010991566.1, 255 aa)
- RsmG, 16S rRNA G527 N7-methylase RsmG (COG0357; EC 2.1.1.170): LIN_RS15190 (WP_010991458.1, 238 aa)
- RmsH, 16S rRNA C1402 N4-methylase RsmH (COG0275; EC 2.1.1.199): LIN_RS11030 (WP_010991032.1, 312 aa)
- RsmI, 16S rRNA C1402 (ribose-2'-O) methylase RsmI (COG0313; EC 2.1.1.198): LIN_RS01065 (WP_003772523.1, 293 aa)
- RimM, 16S rRNA maturation factor RimM (COG0806): LIN_RS09830 (WP_003772415.1, 172 aa)
- RsuA, 16S rRNA U516 or 23S rRNA U2605 pseudouridylate synthase RsuA (COG1187; EC 5.4.99.19): LIN_RS10610 (WP_003763153.1, 244 aa), LIN_RS12520 (WP_010991189.1, 233 aa)
- YbeY, 16S rRNA maturation RNase YbeY (COG0319): LIN_RS07655 (WP_003762298.1, 161 aa)
Not found in this genome: IMP4 (COG2136), Nop10 (COG2260), Tsr3 (COG2042), GAR1 (COG3277), RlmE (COG0293)
